Pathway: Monobactam biosynthesis - Allocoprococcus comes
KEGG pathway ccom00261
Organism: Allocoprococcus comes (Prokaryotes > Bacteria > Clostridia > Allocoprococcus)
Genes are placed on KEGG's reference pathway by orthology. The organism may not use every step.
Class: Metabolism > Biosynthesis of other secondary metabolites

[Reactions]
- L-Aspartate => 4-Phospho-L-aspartate. ATP + L-Aspartate <=> ADP + 4-Phospho-L-aspartate (R00480, EC 2.7.2.4). Catalysed by aspartate kinase: I6K69_01615, I6K69_04815.
- Pyruvate + L-Aspartate 4-semialdehyde => (2S,4S)-4-Hydroxy-2,3,4,5-tetrahydrodipicolinate. L-Aspartate 4-semialdehyde + Pyruvate <=> (2S,4S)-4-Hydroxy-2,3,4,5-tetrahydrodipicolinate + H2O (R10147, EC 4.3.3.7). Catalysed by 4-hydroxy-tetrahydrodipicolinate synthase: I6K69_04860.
- (2S,4S)-4-Hydroxy-2,3,4,5-tetrahydrodipicolinate => 2,3,4,5-Tetrahydrodipicolinate. 2,3,4,5-Tetrahydrodipicolinate + NAD+ + H2O <=> (2S,4S)-4-Hydroxy-2,3,4,5-tetrahydrodipicolinate + NADH + H+ (R04198, EC 1.17.1.8). Catalysed by 4-hydroxy-tetrahydrodipicolinate reductase: I6K69_04855.
- (2S,4S)-4-Hydroxy-2,3,4,5-tetrahydrodipicolinate => 2,3,4,5-Tetrahydrodipicolinate. 2,3,4,5-Tetrahydrodipicolinate + NADP+ + H2O <=> (2S,4S)-4-Hydroxy-2,3,4,5-tetrahydrodipicolinate + NADPH + H+ (R04199, EC 1.17.1.8). Catalysed by 4-hydroxy-tetrahydrodipicolinate reductase: I6K69_04855.
- (S)-4-Hydroxymandelate => 4-Hydroxyphenylglyoxylate. (S)-4-Hydroxymandelate + Oxygen <=> 4-Hydroxyphenylglyoxylate + Hydrogen peroxide (R06633, EC 1.1.3.46). Catalysed by 4-hydroxymandelate oxidase: I6K69_07045.

[Other genes on the map]
- asd (I6K69_00430): aspartate-semialdehyde dehydrogenase [K00133; EC 1.2.1.11]
